# Amino sugar and nucleotide sugar metabolism - Nonlabens ponticola
KEGG pathway noj00520
Organism: Nonlabens ponticola (Prokaryotes > Bacteria > Bacteroidota > Nonlabens)
Derived from the reference map by orthology, which does not show that the pathway is active here.
Only part of this genome's gene assignments is listed here.
Class: Metabolism > Glycan biosynthesis and metabolism

## GDP-Man biosynthesis, Fru-6P => GDP-Man (module M01000, complete in this genome)
1. D-Fructose 6-phosphate <=> D-Mannose 6-phosphate. D-Mannose 6-phosphate <=> D-Fructose 6-phosphate (R00772, EC 5.3.1.8). Catalysed by mannose-6-phosphate isomerase: EJ995_05270.
2. D-Mannose 6-phosphate <=> D-Mannose 1-phosphate (R01818, EC 5.4.2.8). Catalysed by phosphomannomutase: glmM (EJ995_08405).
3. D-Mannose 1-phosphate <=> GDP-mannose. GTP + D-Mannose 1-phosphate <=> Diphosphate + GDP-mannose (R00885, EC 2.7.7.13). Catalysed by mannose-1-phosphate guanylyltransferase: EJ995_10965.

## UDP-MurNAc biosynthesis, Fru-6P => UDP-MurNAc (module M00995, partly present)
1. D-Fructose 6-phosphate => D-Glucosamine 6-phosphate. L-Glutamine + D-Fructose 6-phosphate <=> L-Glutamate + D-Glucosamine 6-phosphate (R00768, EC 2.6.1.16). Catalysed by glutamine---fructose-6-phosphate transaminase (isomerizing): glmS (EJ995_02995).
2. D-Glucosamine 6-phosphate <=> alpha-D-Glucosamine 1-phosphate. Reaction R02060.
3. alpha-D-Glucosamine 1-phosphate => N-Acetyl-alpha-D-glucosamine 1-phosphate. Reaction R05332.
4. N-Acetyl-alpha-D-glucosamine 1-phosphate => UDP-N-acetyl-alpha-D-glucosamine. Reaction R00416.
5. UDP-N-acetyl-alpha-D-glucosamine => UDP-N-acetyl-3-(1-carboxyvinyl)-D-glucosamine. Phosphoenolpyruvate + UDP-N-acetyl-alpha-D-glucosamine <=> UDP-N-acetyl-3-(1-carboxyvinyl)-D-glucosamine + Orthophosphate (R00660, EC 2.5.1.7). Catalysed by UDP-N-acetylglucosamine 1-carboxyvinyltransferase: murA (EJ995_08235).
6. UDP-N-acetyl-3-(1-carboxyvinyl)-D-glucosamine => UDP-N-acetylmuramate. UDP-N-acetylmuramate + NAD+ <=> UDP-N-acetyl-3-(1-carboxyvinyl)-D-glucosamine + NADH + H+ (R03191, EC 1.3.1.98). Catalysed by UDP-N-acetylmuramate dehydrogenase: EJ995_12660. Alternatively: UDP-N-acetylmuramate + NADP+ <=> UDP-N-acetyl-3-(1-carboxyvinyl)-D-glucosamine + NADPH + H+ (R03192, EC 1.3.1.98). Catalysed by UDP-N-acetylmuramate dehydrogenase: EJ995_12660.

## Further reactions
* 1,6-Anhydro-N-acetyl-beta-muramate => N-Acetylmuramic acid 6-phosphate. ATP + 1,6-Anhydro-N-acetyl-beta-muramate + H2O <=> ADP + N-Acetylmuramic acid 6-phosphate (R12755, EC 2.7.1.170). Catalysed by anhydro-N-acetylmuramic acid kinase: EJ995_00280.
* alpha-D-Glucose 6-phosphate <=> D-Glucose 1-phosphate. D-Glucose 1-phosphate <=> alpha-D-Glucose 6-phosphate (R00959, EC 5.4.2.2). Catalysed by phosphoglucomutase: EJ995_10130.
* UDP-glucose => UDP-glucuronate. UDP-glucose + H2O + 2 NAD+ <=> UDP-glucuronate + 2 NADH + 2 H+ (R00286, EC 1.1.1.22). Catalysed by UDPglucose 6-dehydrogenase: EJ995_10840.
* UDP-glucose <=> UDP-alpha-D-galactose (R00291, EC 5.1.3.2). Catalysed by UDP-glucose 4-epimerase: galE (EJ995_00270).
* UDP-N-acetyl-alpha-D-glucosamine <=> UDP-N-acetyl-D-galactosamine (R00418, EC 5.1.3.7). Catalysed by UDP-N-acetylglucosamine/UDP-N-acetyl-alpha-D-glucosaminouronate 4-epimerase: EJ995_10820.
* UDP-N-acetyl-alpha-D-glucosamine <=> UDP-N-acetyl-D-mannosamine (R00420, EC 5.1.3.14). Catalysed by UDP-N-acetylglucosamine 2-epimerase (non-hydrolysing): EJ995_10810.
* N-Acetylmuramic acid 6-phosphate <=> N-Acetyl-D-glucosamine 6-phosphate. (R)-Lactate + N-Acetyl-D-glucosamine 6-phosphate <=> N-Acetylmuramic acid 6-phosphate + H2O (R08555, EC 4.2.1.126). Catalysed by N-acetylmuramic acid 6-phosphate etherase: murQ (EJ995_10645).
* alpha-D-Glucose 6-phosphate <=> beta-D-Fructose 6-phosphate (R02740, EC 5.3.1.9). Catalysed by glucose-6-phosphate isomerase: EJ995_03800.
* alpha-D-Glucose 6-phosphate <=> D-Fructose 6-phosphate (R13199, EC 5.3.1.9). Catalysed by glucose-6-phosphate isomerase: EJ995_03800.
* D-Glucose 1-phosphate => dTDP-glucose. dTTP + D-Glucose 1-phosphate <=> Diphosphate + dTDP-glucose (R02328, EC 2.7.7.24). Catalysed by glucose-1-phosphate thymidylyltransferase: EJ995_02890, rfbA (EJ995_10830).

## Modules complete in this genome
* GDP-Man biosynthesis, Fru-6P => GDP-Man (M01000)
